MapMan bin: RNA processing > RNA modification > tRNA maturation > tRNA methylation > TRM11-TRM112 tRNA guanine-methyltransferase complex
Species: Arabidopsis thaliana
Database: MapMan bin assignment (MapMan store resource 532)
Identifier: 16.2.4.12.5
Parent bin: RNA processing > RNA modification > tRNA maturation > tRNA methylation
Child terms with annotated genes: RNA processing > RNA modification > tRNA maturation > tRNA methylation > TRM11-TRM112 tRNA guanine-methyltransferase complex > component TRM11 (1); RNA processing > RNA modification > tRNA maturation > tRNA methylation > TRM11-TRM112 tRNA guanine-methyltransferase complex > component TRM112 (2)

RNA processing > RNA modification > tRNA maturation > tRNA methylation > TRM11-TRM112 tRNA guanine-methyltransferase complex > component TRM11 (1):
- TRM11

RNA processing > RNA modification > tRNA maturation > tRNA methylation > TRM11-TRM112 tRNA guanine-methyltransferase complex > component TRM112 (2):
AT1G22270, AT1G78190
